Pathway: Butanoate metabolism - Legionella lytica
KEGG pathway lly00650
Organism: Legionella lytica (Prokaryotes > Bacteria > other Gammaproteobacteria > Legionella)
Genes are placed on KEGG's reference pathway by orthology. The organism may not use every step.
Class: Metabolism > Carbohydrate metabolism

Ketone body biosynthesis, acetyl-CoA => acetoacetate/3-hydroxybutyrate/acetone (module M00088, partly present)
1. Acetyl-CoA <=> Acetoacetyl-CoA. 2 Acetyl-CoA <=> CoA + Acetoacetyl-CoA (R00238, EC 2.3.1.9). Catalysed by acetyl-CoA C-acetyltransferase: J2N86_06710, J2N86_07685, J2N86_13410.
2. Acetoacetyl-CoA + Acetyl-CoA => (S)-3-Hydroxy-3-methylglutaryl-CoA. Reaction R01978. No gene is listed for this step.
3. (S)-3-Hydroxy-3-methylglutaryl-CoA => Acetoacetate + Acetyl-CoA. (S)-3-Hydroxy-3-methylglutaryl-CoA <=> Acetyl-CoA + Acetoacetate (R01360, EC 4.1.3.4). Catalysed by hydroxymethylglutaryl-CoA lyase: J2N86_06685.
4. Acetoacetate <=> (R)-3-Hydroxybutanoate. (R)-3-Hydroxybutanoate + NAD+ <=> Acetoacetate + NADH + H+ (R01361, EC 1.1.1.30). Catalysed by 3-hydroxybutyrate dehydrogenase: J2N86_04800.
5. From the product of step 3: Acetoacetate => Acetone. Acetoacetate <=> Acetone + CO2 (R01366, EC 4.1.1.4). Catalysed by acetoacetate decarboxylase: J2N86_04795.

Further reactions
Succinate semialdehyde => Succinate. Succinate semialdehyde + NAD+ + H2O <=> Succinate + NADH + H+ (R00713, EC 1.2.1.16). Catalysed by succinate-semialdehyde dehydrogenase / glutarate-semialdehyde dehydrogenase: J2N86_07745.
Succinate semialdehyde => Succinate. Succinate semialdehyde + NADP+ + H2O <=> Succinate + NADPH + H+ (R00714, EC 1.2.1.16, 1.2.1.79). Catalysed by succinate-semialdehyde dehydrogenase / glutarate-semialdehyde dehydrogenase: J2N86_07745.
Acetoacetate => Acetoacetyl-CoA. ATP + Acetoacetate + CoA <=> AMP + Diphosphate + Acetoacetyl-CoA (R01357, EC 6.2.1.16). Catalysed by acetoacetyl-CoA synthetase: J2N86_06680.
Propan-2-ol <=> Acetone. Propan-2-ol + NAD+ <=> Acetone + NADH + H+ (R10703, EC 1.1.1.-). Catalysed by alcohol dehydrogenase: J2N86_00730.
Succinate <=> Fumarate. Quinone + Succinate <=> Hydroquinone + Fumarate (R02164, EC 1.3.5.1). Catalysed by succinate dehydrogenase flavoprotein subunit: sdhA (J2N86_03255); succinate dehydrogenase iron-sulfur subunit: J2N86_03260; succinate dehydrogenase cytochrome b subunit: sdhC (J2N86_03245); succinate dehydrogenase membrane anchor subunit: sdhD (J2N86_03250).
Crotonoyl-CoA <=> (S)-3-Hydroxybutanoyl-CoA. (S)-3-Hydroxybutanoyl-CoA <=> Crotonoyl-CoA + H2O (R03026, EC 4.2.1.150, 4.2.1.17). Catalysed by short-chain-enoyl-CoA hydratase: J2N86_11415; 3-hydroxyacyl-CoA dehydrogenase / enoyl-CoA hydratase / 3-hydroxybutyryl-CoA epimerase: J2N86_07690.
(S)-3-Hydroxybutanoyl-CoA <=> Acetoacetyl-CoA. (S)-3-Hydroxybutanoyl-CoA + NAD+ <=> Acetoacetyl-CoA + NADH + H+ (R01975, EC 1.1.1.35). Catalysed by 3-hydroxyacyl-CoA dehydrogenase / enoyl-CoA hydratase / 3-hydroxybutyryl-CoA epimerase: J2N86_07690; 3-hydroxyacyl-CoA dehydrogenase: J2N86_07305.
(S)-3-Hydroxybutanoyl-CoA <=> (R)-3-Hydroxybutanoyl-CoA (R03276, EC 5.1.2.3). Catalysed by 3-hydroxyacyl-CoA dehydrogenase / enoyl-CoA hydratase / 3-hydroxybutyryl-CoA epimerase: J2N86_07690.
(R)-3-Hydroxybutanoyl-CoA <=> Acetoacetyl-CoA. (R)-3-Hydroxybutanoyl-CoA + NADP+ <=> Acetoacetyl-CoA + NADPH + H+ (R01977, EC 1.1.1.36). Catalysed by acetoacetyl-CoA reductase: phbB (J2N86_03390), phbB (J2N86_03395).
(R)-3-Hydroxybutanoyl-CoA <=> Poly-beta-hydroxybutyrate. n (R)-3-Hydroxybutanoyl-CoA <=> Poly-beta-hydroxybutyrate + n CoA (R04254, EC 2.3.1.304). Catalysed by poly[(R)-3-hydroxyalkanoate] polymerase subunit PhaC: J2N86_06170.
